ecModel_batch_curated (Yeast-Species-GEMs, ec_Zygosaccharomyces_rouxii_GEM): Reactions with no subsystem (part 7 of 18)
Organism: Zygosaccharomyces rouxii
3297 reactions and 568 genes.

1046. nitric oxide, NADPH2:oxygen oxidoreductase, EC 1.14.12.17
   NADH + 2 oxygen + 2 nitric oxide => H+ + NAD + 2 nitrate  (cytoplasm)
   Genes: C5DS97_ZYGRC
   Note: NOTES: added after new annotation (PR #142)

1047. nitrate transport via diffusion (extracellular to periplasm)
   nitrate [cytoplasm] => nitrate [extracellular]
   Note: NOTES: added after Gapfilling;

1048. nitrate transport via diffusion (extracellular to periplasm) (reversible)
   nitrate [extracellular] => nitrate [cytoplasm]
   Note: NOTES: added after Gapfilling;

1049. Flavohemoprotein (EC 1.14.12.17) (Flavohemoglobin) (Hemoglobin-like protein) (Nitric oxide dioxygenase) (NO oxygenase) (NOD)
   NADPH + 2 oxygen + 2 nitric oxide => H+ + NADP(+) + 2 nitrate  (cytoplasm)
   Genes: C5DS97_ZYGRC
   Note: NOTES: added after new annotation (PR #142)

1050. Putative lipoate-protein ligase A (EC 6.3.1.20) (Altered inheritance rate of mitochondria protein 22)
   ATP + H+ + (R)-Lipoate => diphosphate + Lipoyl-AMP  (cytoplasm)
   Genes: C5DRJ5_ZYGRC
   Note: NOTES: added after new annotation (PR #142)

1051. [lipoyl-carrier protein]-L-lysine:lipoate ligase (AMP-forming), EC 6.3.1.20
   ATP + (R)-Lipoate + Apoprotein => AMP + diphosphate + Protein N6-(lipoyl)lysine  (cytoplasm)
   Genes: C5DRJ5_ZYGRC
   Note: NOTES: added after new annotation (PR #142)

1052. diphthine:ammonia ligase (AMP-forming), EC 6.3.1.14
   ammonium + ATP + Peptide diphthine => AMP + diphosphate + H+ + Peptide diphthamide  (cytoplasm)
   Genes: C5DYL5_ZYGRC
   Note: NOTES: added after new annotation (PR #142)

1053. Iron sulfur cluster assembly protein 2, mitochondrial (Iron sulfur cluster scaffold protein 2)
   S-sulfanyl-[L-cysteine desulfurase] + [disordered-form [Fe-S] cluster scaffold protein] => S-sulfanyl-[cysteine desulfurase]-[disordered-form scaffold protein] complex  (mitochondrion)
   Genes: C5DXP4_ZYGRC
   Note: NOTES: added after new annotation (PR #142)

1054. Maltodextrin glucosidase (maltotriose), EC 3.2.1.20
   H2O + alpha-maltotriose => D-glucose + maltose  (extracellular)
   Note: NOTES: added after the Biolog update (PR #149); seed:rxn05746;alpha-maltotriose_C Source

1055. Pyrophosphate transport in via proton symport
   2 H+ [extracellular] + diphosphate [extracellular] => diphosphate [cytoplasm] + 2 H+ [cytoplasm]
   Note: NOTES: added after the Biolog update (PR #149); seed:rxn11395;diphosphate_P Source

1056. AMP transport in/out via proton symport
   H+ [extracellular] + AMP [extracellular] => AMP [cytoplasm] + H+ [cytoplasm]
   Note: NOTES: added after the Biolog update (PR #149); seed:rxn05497;AMP_P Source

1057. CMP transport in/out via proton symport
   H+ [extracellular] + CMP [extracellular] => CMP [cytoplasm] + H+ [cytoplasm]
   Note: NOTES: added after the Biolog update (PR #149); seed:rxn05525;CMP_P Source

1058. R06790
   H+ + phenylacetic acid => 4-hydroxyphenyl acetate  (cytoplasm)
   Note: NOTES: metabolites observed in metabolomics data (PR #156)

1059. Dihydroxy-acid dehydratase, mitochondrial
   3-methyl-2-oxobutanoate => 3-hydroxy-3-methyl-2-oxobutanoate  (cytoplasm)
   Note: NOTES: metabolites observed in metabolomics data (PR #156)

1060. Ketol-acid reductoisomerase, mitochondrial
   NADPH + 2-acetyllactic acid => H+ + NADP(+) + 3-hydroxy-3-methyl-2-oxobutanoate  (cytoplasm)
   Note: NOTES: metabolites observed in metabolomics data (PR #156)

1061. stachyose synthase, EC 2.4.1.-
   sucrose + stachyose => 2 raffinose  (cytoplasm)
   Note: NOTES: metabolites observed in metabolomics data (PR #156)

1062. phosphate transport
   phosphate [cytoplasm] => phosphate [Golgi]
   Note: NOTES: added after Gapfilling (PR #185); MNXR102871

1063. UDP transport
   UDP [cytoplasm] => UDP [Golgi]
   Note: NOTES: added after Gapfilling (PR #185); MNXR105076

1064. UDP transport
   UDP [cytoplasm] => UDP [nucleus]
   Note: NOTES: added after Gapfilling (PR #185); MNXR105076

1065. ATP transport, EC 2.7.4.6
   ATP [cytoplasm] + ADP [vacuole] => ADP [cytoplasm] + ATP [vacuole]
   Note: NOTES: added after Gapfilling (PR #185); MNXR96123

1066. ATP transport, EC 2.7.4.6
   ATP [cytoplasm] + ADP [endoplasmic reticulum membrane] => ADP [cytoplasm] + ATP [endoplasmic reticulum membrane]
   Note: NOTES: added after Gapfilling (PR #185); MNXR96123

1067. Agmatine amidinohydrolase, EC 3.5.3.11
   H2O + agmatine => putrescine + urea  (cytoplasm)
   Genes: ZYRO0A03080g [C5DPG0_ZYGRC] or ZYRO0G05610g [C5DZM3_ZYGRC]

1068. putrescine excretion
   putrescine [cytoplasm] => putrescine [extracellular]
   Genes: C5E176_ZYGRC Closed in the default model.

1069. putrescine transport
   H+ [cytoplasm] + putrescine [extracellular] => H+ [extracellular] + putrescine [cytoplasm]
   Genes: C5DQK1_ZYGRC

1070. putrescine transport
   H+ [vacuole] + putrescine [cytoplasm] => H+ [cytoplasm] + putrescine [vacuole]
   Genes: C5DQK1_ZYGRC

1071. putrescine transport (reversible)
   H+ [cytoplasm] + putrescine [vacuole] => H+ [vacuole] + putrescine [cytoplasm]
   Genes: C5DQK1_ZYGRC

1072. putrescine transport (reversible)
   H+ [extracellular] + putrescine [cytoplasm] => H+ [cytoplasm] + putrescine [extracellular]
   Genes: C5DQK1_ZYGRC

1073. urea hydro-lyase (cyanamide-forming), EC 4.2.1.69
   urea => H2O + Cyanamide  (cytoplasm)
   Genes: C5E1P3_ZYGRC
   Note: NOTES: added after new annotation (PR #142)

1074. urea hydro-lyase (cyanamide-forming) (reversible), EC 4.2.1.69
   H2O + Cyanamide => urea  (cytoplasm)
   Genes: C5E1P3_ZYGRC
   Note: NOTES: added after new annotation (PR #142)

1075. urea transport (reversible)
   2 H+ [cytoplasm] + urea [cytoplasm] => 2 H+ [extracellular] + urea [extracellular]
   Genes: Zygosaccharomyces_rouxii@Seq_4495

1076. urea transport
   2 H+ [extracellular] + urea [extracellular] => 2 H+ [cytoplasm] + urea [cytoplasm]
   Genes: Zygosaccharomyces_rouxii@Seq_4495

1077. Estrone 3-sulfate sulfohydrolase, EC 3.1.6.1, 3.1.6.2
   H2O + estrone 3-sulfate => H+ + sulphate + estrone  (cytoplasm)
   Genes: ZYRO0G03476g [C5DZD5_ZYGRC]

1078. D-Aspartate:oxygen oxidoreductase (deaminating), EC 1.4.3.1, 1.4.3.15
   H2O + oxygen + D-aspartate => ammonium + hydrogen peroxide + oxaloacetate  (cytoplasm)
   Genes: ZYRO0A12804g [C5DNZ0_ZYGRC]

1079. 4-Guanidinobutanoate amidinohydrolase, EC 3.5.3.7
   4-guanidinobutanoic acid + H2O => gamma-aminobutyrate + urea  (cytoplasm)
   Genes: ZYRO0A03080g [C5DPG0_ZYGRC] or ZYRO0G05610g [C5DZM3_ZYGRC]

1080. MNXR100447
   ATP [cytoplasm] + glutathione [extracellular] + H2O [cytoplasm] => ADP [cytoplasm] + glutathione [cytoplasm] + H+ [cytoplasm] + phosphate [cytoplasm]
   Genes: C5DZ84_ZYGRC

1081. R06758
   oxygen + 3-dimethylallyl-4-hydroxyphenylpyruvate => CO2 + 3-Dimethylallyl-4-hydroxymandelic acid  (cytoplasm)
   Genes: ZYRO0B00220g [C5DQH4_ZYGRC]

1082. C-3 sterol keto reductase (4-methylzymosterol), EC 1.1.1.270
   3-dehydro-4-methylzymosterol + H+ + NADPH => 4alpha-methylzymosterol + NADP(+)  (cytoplasm)
   Genes: C5DVG5_ZYGRC
   Note: NOTES: added after Gapfilling;

1083. C-3 sterol keto reductase (zymosterol), EC 1.1.1.270
   H+ + NADPH + zymosterol intermediate 2 => NADP(+) + zymosterol  (cytoplasm)
   Genes: C5DVG5_ZYGRC
   Note: NOTES: added after Gapfilling;

1084. zymosterol transport, cytoplasm-ER membrane
   zymosterol [cytoplasm] => zymosterol [endoplasmic reticulum membrane]

1085. zymosterol transport, ER membrane-lipid particle
   zymosterol [endoplasmic reticulum membrane] => zymosterol [lipid particle]

1086. zymosterol transport, ER membrane-lipid particle (reversible)
   zymosterol [lipid particle] => zymosterol [endoplasmic reticulum membrane]

1087. zymosterol transport, cytoplasm-ER membrane (reversible)
   zymosterol [endoplasmic reticulum membrane] => zymosterol [cytoplasm]

1088. zymosterol transport (reversible)
   zymosterol [cytoplasm] => zymosterol [cell envelope]
   Genes: ZYRO0D11880g [C5DW48_ZYGRC] or C5DXZ0_ZYGRC or ZYRO0D17710g [C5DWU8_ZYGRC] or ZYRO0B14762g [C5DS87_ZYGRC] or C5DXZ0_ZYGRC or ZYRO0A04114g [C5DPK6_ZYGRC]

1089. zymosterol transport
   zymosterol [cell envelope] => zymosterol [cytoplasm]
   Genes: ZYRO0D11880g [C5DW48_ZYGRC] or C5DXZ0_ZYGRC or ZYRO0D17710g [C5DWU8_ZYGRC] or ZYRO0B14762g [C5DS87_ZYGRC] or C5DXZ0_ZYGRC or ZYRO0A04114g [C5DPK6_ZYGRC]

1090. zymosterol transport (reversible)
   zymosterol [cell envelope] => zymosterol [extracellular]
   Genes: ZYRO0D11880g [C5DW48_ZYGRC] or C5DXZ0_ZYGRC or ZYRO0D17710g [C5DWU8_ZYGRC] or ZYRO0B14762g [C5DS87_ZYGRC] or C5DXZ0_ZYGRC or ZYRO0A04114g [C5DPK6_ZYGRC]

1091. zymosterol transport
   zymosterol [extracellular] => zymosterol [cell envelope]
   Genes: ZYRO0D11880g [C5DW48_ZYGRC] or C5DXZ0_ZYGRC or ZYRO0D17710g [C5DWU8_ZYGRC] or ZYRO0B14762g [C5DS87_ZYGRC] or C5DXZ0_ZYGRC or ZYRO0A04114g [C5DPK6_ZYGRC]

1092. riboflavin kinase, EC 2.7.1.26
   ATP + riboflavin => ADP + FMN + H+  (cytoplasm)
   Genes: C5DQB6_ZYGRC
   Note: NOTES: added after Gapfilling;

1093. MNXR115392, EC 3.2.1.7
   H2O + inulin => 2 D-fructose  (extracellular)
   Genes: C5DS29_ZYGRC
   Note: NOTES: added after Gapfilling;

1094. nitrite transport via diffusion (extracellular to periplasm)
   Nitrite [extracellular] => Nitrite [cytoplasm]
   Note: NOTES: added after Gapfilling;

1095. water diffusion
   H2O [extracellular] => H2O [cytoplasm]
   Note: NOTES: added after Gapfilling;

1096. ADP/ATP transporter (reversible)
   ADP [mitochondrion] + ATP [cytoplasm] => ADP [cytoplasm] + ATP [mitochondrion]
   Genes: C5E0I7_ZYGRC or C5E3Z2_ZYGRC

1097. ammonia transport (reversible)
   ammonium [cytoplasm] => ammonium [extracellular]
   Genes: C5DQR7_ZYGRC or C5DQZ9_ZYGRC or C5DZK9_ZYGRC

1098. phosphate transport (reversible)
   H+ [cytoplasm] + phosphate [cytoplasm] => H+ [extracellular] + phosphate [extracellular]
   Genes: C5DVS3_ZYGRC or C5DP70_ZYGRC or C5DUM3_ZYGRC

1099. sodium proton antiporter (reversible)
   H+ [cytoplasm] + sodium [extracellular] => H+ [extracellular] + sodium [cytoplasm]
   Genes: ZYRO0D14102g [C5DWE3_ZYGRC] or C5DYK7_ZYGRC or C5DWC6_ZYGRC

1100. ADP transport (reversible)
   ADP [nucleus] => ADP [cytoplasm]

1101. ADP transport (reversible)
   ADP [endoplasmic reticulum] => ADP [cytoplasm]

1102. AMP transport (reversible)
   AMP [cytoplasm] => AMP [nucleus]

1103. ATP diffusion (reversible)
   ATP [nucleus] => ATP [cytoplasm]

1104. ATP transport (reversible)
   ATP [endoplasmic reticulum] => ATP [cytoplasm]

1105. CO2 transport (reversible)
   CO2 [endoplasmic reticulum] => CO2 [cytoplasm]

1106. CO2 transport (reversible)
   CO2 [cytoplasm] => CO2 [nucleus]

1107. CO2 transport (reversible)
   CO2 [peroxisome] => CO2 [cytoplasm]

1108. CO2 transport (reversible)
   CO2 [mitochondrion] => CO2 [cytoplasm]

1109. CO2 transport (reversible)
   CO2 [extracellular] => CO2 [cytoplasm]

1110. coenzyme A transport (reversible)
   CoA [endoplasmic reticulum] => CoA [cytoplasm]

1111. coenzyme A transport (reversible)
   CoA [nucleus] => CoA [cytoplasm]

1112. coenzyme A transport (reversible)
   CoA [cytoplasm] => CoA [peroxisome]

1113. diphosphate transport (reversible)
   diphosphate [peroxisome] => diphosphate [cytoplasm]

1114. GDP transport (reversible)
   GDP [cytoplasm] => GDP [Golgi]

1115. GDP transport (reversible)
   GDP [nucleus] => GDP [cytoplasm]

1116. H+ diffusion (reversible)
   H+ [endoplasmic reticulum] => H+ [cytoplasm]

1117. H+ diffusion (reversible)
   H+ [Golgi] => H+ [cytoplasm]

1118. H+ diffusion (reversible)
   H+ [lipid particle] => H+ [cytoplasm]

1119. H+ diffusion (reversible)
   H+ [nucleus] => H+ [cytoplasm]

1120. H+ diffusion (reversible)
   H+ [peroxisome] => H+ [cytoplasm]

1121. H+ diffusion (reversible)
   H+ [vacuole] => H+ [cytoplasm]

1122. hydrogen peroxide transport (reversible)
   hydrogen peroxide [nucleus] => hydrogen peroxide [cytoplasm]

1123. NADPH transport (reversible)
   NADPH [endoplasmic reticulum] => NADPH [cytoplasm]

1124. NH3 transport (reversible)
   ammonium [mitochondrion] => ammonium [cytoplasm]

1125. O2 transport (reversible)
   oxygen [endoplasmic reticulum] => oxygen [cytoplasm]

1126. O2 transport (reversible)
   oxygen [mitochondrion] => oxygen [cytoplasm]

1127. O2 transport (reversible)
   oxygen [cytoplasm] => oxygen [extracellular]

1128. O2 transport (reversible)
   oxygen [peroxisome] => oxygen [cytoplasm]

1129. phosphate transport (reversible)
   phosphate [vacuole] => phosphate [cytoplasm]
   Genes: C5DVS3_ZYGRC or C5DUM3_ZYGRC

1130. pyrophosphate transport (reversible)
   diphosphate [mitochondrion] => diphosphate [cytoplasm]

1131. water diffusion (reversible)
   H2O [Golgi] => H2O [cytoplasm]

1132. water diffusion (reversible)
   H2O [mitochondrion] => H2O [cytoplasm]

1133. water diffusion (reversible)
   H2O [nucleus] => H2O [cytoplasm]

1134. water diffusion (reversible)
   H2O [peroxisome] => H2O [cytoplasm]

1135. water diffusion (reversible)
   H2O [vacuole] => H2O [cytoplasm]

1136. coenzyme A: cytoplasm to LP (reversible)
   CoA [lipid particle] => CoA [cytoplasm]

1137. H+ transport, cytoplasm-ER membrane (reversible)
   H+ [endoplasmic reticulum membrane] => H+ [cytoplasm]

1138. CO2 transport, cytoplasm-ER membrane (reversible)
   CO2 [endoplasmic reticulum membrane] => CO2 [cytoplasm]

1139. coenzyme A transport, cytoplasm-ER membrane (reversible)
   CoA [endoplasmic reticulum membrane] => CoA [cytoplasm]

1140. NADPH transport, cytoplasm-ER membrane (reversible)
   NADPH [endoplasmic reticulum membrane] => NADPH [cytoplasm]

1141. O2 transport, cytoplasm-ER membrane (reversible)
   oxygen [endoplasmic reticulum membrane] => oxygen [cytoplasm]

1142. NADH transport, cytoplasm-ER membrane (reversible)
   NADH [endoplasmic reticulum membrane] => NADH [cytoplasm]

1143. NAD transport, cytoplasm-ER membrane (reversible)
   NAD [endoplasmic reticulum membrane] => NAD [cytoplasm]

1144. diphosphate transport, cytoplasm-ER membrane (reversible)
   diphosphate [endoplasmic reticulum membrane] => diphosphate [cytoplasm]

1145. phosphate transport, cytoplasm-ER membrane (reversible)
   phosphate [endoplasmic reticulum membrane] => phosphate [cytoplasm]

1146. CMP transport, cytoplasm-ER membrane (reversible)
   CMP [endoplasmic reticulum membrane] => CMP [cytoplasm]

1147. ATP transport, cytoplasm-ER membrane (reversible)
   ATP [endoplasmic reticulum membrane] => ATP [cytoplasm]

1148. AMP transport, cytoplasm-ER membrane (reversible)
   AMP [endoplasmic reticulum membrane] => AMP [cytoplasm]

1149. NADPH transport, cytoplasm-lipid particle (reversible)
   NADPH [lipid particle] => NADPH [cytoplasm]

1150. ATP transport, cytoplasm-lipid particle (reversible)
   ATP [lipid particle] => ATP [cytoplasm]

1151. AMP transport, cytoplasm-lipid particle (reversible)
   AMP [lipid particle] => AMP [cytoplasm]

1152. diphosphate transport, cytoplasm-lipid particle (reversible)
   diphosphate [lipid particle] => diphosphate [cytoplasm]

1153. H2O transport, cytoplasm-lipid particle (reversible)
   H2O [lipid particle] => H2O [cytoplasm]

1154. ATP transport, cytoplasm-cell envelope (reversible)
   ATP [cell envelope] => ATP [cytoplasm]

1155. ADP transport, cytoplasm-cell envelope (reversible)
   ADP [cell envelope] => ADP [cytoplasm]

1156. H+ transport, cytoplasm-cell envelope (reversible)
   H+ [cell envelope] => H+ [cytoplasm]

1157. phosphate transport, cytoplasm-cell envelope (reversible)
   phosphate [cell envelope] => phosphate [cytoplasm]
   Genes: C5DVS3_ZYGRC or C5DP70_ZYGRC or C5DUM3_ZYGRC

1158. H2O transport, cytoplasm-vacuolar membrane (reversible)
   H2O [vacuolar membrane] => H2O [cytoplasm]

1159. phosphate transport, cytoplasm-vacuolar membrane (reversible)
   phosphate [vacuolar membrane] => phosphate [cytoplasm]
   Genes: C5DVS3_ZYGRC or C5DUM3_ZYGRC

1160. H+ transport, cytoplasm-vacuolar membrane (reversible)
   H+ [vacuolar membrane] => H+ [cytoplasm]

1161. ATP transport, cytoplasm-vacuolar membrane (reversible)
   ATP [vacuolar membrane] => ATP [cytoplasm]

1162. ADP transport, cytoplasm-vacuolar membrane (reversible)
   ADP [vacuolar membrane] => ADP [cytoplasm]

1163. carbon dioxide transport, cytoplasm-vacuolar membrane (reversible)
   CO2 [vacuolar membrane] => CO2 [cytoplasm]

1164. H2O transport, cytoplasm-Golgi membrane (reversible)
   H2O [Golgi membrane] => H2O [cytoplasm]

1165. phosphate transport, cytoplasm-Golgi membrane (reversible)
   phosphate [Golgi membrane] => phosphate [cytoplasm]

1166. H+ transport, cytoplasm-Golgi membrane (reversible)
   H+ [Golgi membrane] => H+ [cytoplasm]

1167. carbon dioxide transport, cytoplasm-Golgi membrane (reversible)
   CO2 [Golgi membrane] => CO2 [cytoplasm]

1168. ATP transport, cytoplasm-Golgi membrane (reversible)
   ATP [Golgi membrane] => ATP [cytoplasm]

1169. ADP transport, cytoplasm-Golgi membrane (reversible)
   ADP [Golgi membrane] => ADP [cytoplasm]

1170. H2O transport, cytoplasm-mitochondrial membrane (reversible)
   H2O [mitochondrial membrane] => H2O [cytoplasm]

1171. carbon dioxide transport, cytoplasm-mitochondrial membrane (reversible)
   CO2 [mitochondrial membrane] => CO2 [cytoplasm]

1172. coenzyme A transport, mitochondrial membrane-cytoplasm (reversible)
   CoA [cytoplasm] => CoA [mitochondrial membrane]
   Genes: C5DQN9_ZYGRC

1173. H+ transport, mitochondrion-mitochondrial membrane (reversible)
   H+ [mitochondrial membrane] => H+ [mitochondrion]

1174. CMP transport, mitochondrion-mitochondrial membrane (reversible)
   CMP [mitochondrial membrane] => CMP [mitochondrion]
   Genes: C5DP06_ZYGRC

1175. phosphate transport, mitochondrion-mitochondrial membrane (reversible)
   phosphate [mitochondrial membrane] => phosphate [mitochondrion]
   Genes: C5DWQ3_ZYGRC or C5DQI1_ZYGRC or C5DUN5_ZYGRC

1176. diphosphate transport, mitochondrion-mitochondrial membrane (reversible)
   diphosphate [mitochondrial membrane] => diphosphate [mitochondrion]

1177. Pyrophosphate transport in via proton symport (reversible)
   diphosphate [cytoplasm] + 2 H+ [cytoplasm] => 2 H+ [extracellular] + diphosphate [extracellular]
   Note: NOTES: added after the Biolog update (PR #149); seed:rxn11395;diphosphate_P Source

1178. AMP transport in/out via proton symport (reversible)
   AMP [cytoplasm] + H+ [cytoplasm] => H+ [extracellular] + AMP [extracellular]
   Note: NOTES: added after the Biolog update (PR #149); seed:rxn05497;AMP_P Source

1179. CMP transport in/out via proton symport (reversible)
   CMP [cytoplasm] + H+ [cytoplasm] => H+ [extracellular] + CMP [extracellular]
   Note: NOTES: added after the Biolog update (PR #149); seed:rxn05525;CMP_P Source

1180. phosphate transport (reversible)
   phosphate [Golgi] => phosphate [cytoplasm]
   Note: NOTES: added after Gapfilling (PR #185); MNXR102871

1181. UDP transport (reversible)
   UDP [Golgi] => UDP [cytoplasm]
   Note: NOTES: added after Gapfilling (PR #185); MNXR105076

1182. UDP transport (reversible)
   UDP [nucleus] => UDP [cytoplasm]
   Note: NOTES: added after Gapfilling (PR #185); MNXR105076

1183. ATP transport (reversible), EC 2.7.4.6
   ADP [cytoplasm] + ATP [vacuole] => ATP [cytoplasm] + ADP [vacuole]
   Note: NOTES: added after Gapfilling (PR #185); MNXR96123

1184. ATP transport (reversible), EC 2.7.4.6
   ADP [cytoplasm] + ATP [endoplasmic reticulum membrane] => ATP [cytoplasm] + ADP [endoplasmic reticulum membrane]
   Note: NOTES: added after Gapfilling (PR #185); MNXR96123

1185. water diffusion (reversible)
   H2O [cytoplasm] => H2O [extracellular]
   Note: NOTES: added after Gapfilling;

1186. heme O monooxygenase (arm)
   heme o + NADH + oxygen => pmet_r_0530  (mitochondrion)
   Genes: C5DZT0_ZYGRC or (C5E1V4_ZYGRC and C5DT59_ZYGRC)

1187. heme O monooxygenase (No1)
   pmet_r_0530 [mitochondrion] + 1.3643e-05 prot_C5DZT0 [cytoplasm] => H2O [mitochondrion] + heme a [mitochondrion] + NAD [mitochondrion]
   Genes: C5DZT0_ZYGRC

1188. heme a transport
   heme a [mitochondrion] => heme a [cytoplasm]

1189. heme a transport (reversible)
   heme a [cytoplasm] => heme a [mitochondrion]

1190. heme O monooxygenase (No2)
   1.3643e-05 prot_C5DT59 [cytoplasm] + 1.3643e-05 prot_C5E1V4 [cytoplasm] + pmet_r_0530 [mitochondrion] => H2O [mitochondrion] + heme a [mitochondrion] + NAD [mitochondrion]
   Genes: C5E1V4_ZYGRC and C5DT59_ZYGRC

1191. Polyphosphate phosphohydrolase (reversible) (arm)
   H+ + 2 phosphate => pmet_r_4333_REV  (cytoplasm)
   Genes: C5DRJ0_ZYGRC or C5DWC1_ZYGRC

1192. Polyphosphate phosphohydrolase (reversible) (No1)
   1.8057e-09 prot_C5DRJ0 + pmet_r_4333_REV => H2O + polyphosphate  (cytoplasm)
   Genes: C5DRJ0_ZYGRC

1193. Polyphosphate phosphohydrolase (arm)
   H2O + polyphosphate => pmet_r_4333  (cytoplasm)
   Genes: C5DRJ0_ZYGRC or C5DWC1_ZYGRC

1194. Polyphosphate phosphohydrolase (No1)
   pmet_r_4333 + 1.8057e-09 prot_C5DRJ0 => H+ + 2 phosphate  (cytoplasm)
   Genes: C5DRJ0_ZYGRC

1195. Polyphosphate phosphohydrolase (No2)
   pmet_r_4333 + 1.8057e-09 prot_C5DWC1 => H+ + 2 phosphate  (cytoplasm)
   Genes: C5DWC1_ZYGRC

1196. Polyphosphate phosphohydrolase (reversible) (No2)
   1.8057e-09 prot_C5DWC1 + pmet_r_4333_REV => H2O + polyphosphate  (cytoplasm)
   Genes: C5DWC1_ZYGRC

1197. draw_prot_C5DNU1
   64.9231 prot_pool => prot_C5DNU1  (cytoplasm)
   Genes: C5DNU1_ZYGRC

1198. draw_prot_C5DNV5
   122.175 prot_pool => prot_C5DNV5  (cytoplasm)
   Genes: C5DNV5_ZYGRC

1199. draw_prot_C5DNZ5
   36.8605 prot_pool => prot_C5DNZ5  (cytoplasm)
   Genes: ZYRO0A12914g [C5DNZ5_ZYGRC]

1200. draw_prot_C5DNZ9
   32.3446 prot_pool => prot_C5DNZ9  (cytoplasm)
   Genes: C5DNZ9_ZYGRC

1201. draw_prot_C5DP01
   61.4363 prot_pool => prot_C5DP01  (cytoplasm)
   Genes: C5DP01_ZYGRC

1202. draw_prot_C5DP03
   26.4723 prot_pool => prot_C5DP03  (cytoplasm)
   Genes: C5DP03_ZYGRC

1203. draw_prot_C5DP64
   51.1753 prot_pool => prot_C5DP64  (cytoplasm)
   Genes: C5DP64_ZYGRC

1204. draw_prot_C5DP66
   34.9217 prot_pool => prot_C5DP66  (cytoplasm)
   Genes: ZYRO0A00814g [C5DP66_ZYGRC]

1205. NADH:ferricytochrome-b5 oxidoreductase (No2)
   pmet_r_4196 [endoplasmic reticulum] + 2.5253e-07 prot_C5DP66 [cytoplasm] => H+ [endoplasmic reticulum] + NAD [endoplasmic reticulum] + 2 Ferrocytochrome b5 [endoplasmic reticulum]
   Genes: ZYRO0A00814g [C5DP66_ZYGRC]

1206. NADH:ferricytochrome-b5 oxidoreductase (reversible) (arm)
   H+ + NAD + 2 Ferrocytochrome b5 => pmet_r_4196_REV  (endoplasmic reticulum)
   Genes: C5DWP9_ZYGRC or ZYRO0A00814g [C5DP66_ZYGRC]

1207. NADH:ferricytochrome-b5 oxidoreductase (reversible) (No1)
   1.3889e-06 prot_C5DWP9 [cytoplasm] + pmet_r_4196_REV [endoplasmic reticulum] => NADH [endoplasmic reticulum] + 2 Ferricytochrome b5 [endoplasmic reticulum]
   Genes: C5DWP9_ZYGRC

1208. NADH:ferricytochrome-b5 oxidoreductase (arm)
   NADH + 2 Ferricytochrome b5 => pmet_r_4196  (endoplasmic reticulum)
   Genes: C5DWP9_ZYGRC or ZYRO0A00814g [C5DP66_ZYGRC]

1209. NADH:ferricytochrome-b5 oxidoreductase (No1)
   pmet_r_4196 [endoplasmic reticulum] + 2.5253e-07 prot_C5DWP9 [cytoplasm] => H+ [endoplasmic reticulum] + NAD [endoplasmic reticulum] + 2 Ferrocytochrome b5 [endoplasmic reticulum]
   Genes: C5DWP9_ZYGRC

1210. NADH:ferricytochrome-b5 oxidoreductase (reversible) (No2)
   1.3889e-06 prot_C5DP66 [cytoplasm] + pmet_r_4196_REV [endoplasmic reticulum] => NADH [endoplasmic reticulum] + 2 Ferricytochrome b5 [endoplasmic reticulum]
   Genes: ZYRO0A00814g [C5DP66_ZYGRC]

1211. NADH-cytochrome b5 reductase 1 (EC 1.6.2.2) (Microsomal cytochrome b reductase) (P35) (No3)
   2.5253e-07 prot_C5DP66 [cytoplasm] + pmet_r_4197 [mitochondrion] => H+ [mitochondrion] + NAD [mitochondrion] + 2 Ferrocytochrome b5 [mitochondrion]
   Genes: ZYRO0A00814g [C5DP66_ZYGRC]

1212. NADH-cytochrome b5 reductase 1 (EC 1.6.2.2) (Microsomal cytochrome b reductase) (P35) (reversible) (arm)
   H+ + NAD + 2 Ferrocytochrome b5 => pmet_r_4197_REV  (mitochondrion)
   Genes: C5DWP9_ZYGRC or C5DTR9_ZYGRC or ZYRO0A00814g [C5DP66_ZYGRC]

1213. NADH-cytochrome b5 reductase 1 (EC 1.6.2.2) (Microsomal cytochrome b reductase) (P35) (reversible) (No1)
   1.3889e-06 prot_C5DWP9 [cytoplasm] + pmet_r_4197_REV [mitochondrion] => NADH [mitochondrion] + 2 Ferricytochrome b5 [mitochondrion]
   Genes: C5DWP9_ZYGRC

1214. NADH-cytochrome b5 reductase 1 (EC 1.6.2.2) (Microsomal cytochrome b reductase) (P35) (arm)
   NADH + 2 Ferricytochrome b5 => pmet_r_4197  (mitochondrion)
   Genes: C5DWP9_ZYGRC or C5DTR9_ZYGRC or ZYRO0A00814g [C5DP66_ZYGRC]

1215. NADH-cytochrome b5 reductase 1 (EC 1.6.2.2) (Microsomal cytochrome b reductase) (P35) (No1)
   2.5253e-07 prot_C5DWP9 [cytoplasm] + pmet_r_4197 [mitochondrion] => H+ [mitochondrion] + NAD [mitochondrion] + 2 Ferrocytochrome b5 [mitochondrion]
   Genes: C5DWP9_ZYGRC

1216. NADH-cytochrome b5 reductase 1 (EC 1.6.2.2) (Microsomal cytochrome b reductase) (P35) (No2)
   pmet_r_4197 [mitochondrion] + 2.5253e-07 prot_C5DTR9 [cytoplasm] => H+ [mitochondrion] + NAD [mitochondrion] + 2 Ferrocytochrome b5 [mitochondrion]
   Genes: C5DTR9_ZYGRC

1217. NADH-cytochrome b5 reductase 1 (EC 1.6.2.2) (Microsomal cytochrome b reductase) (P35) (reversible) (No2)
   1.3889e-06 prot_C5DTR9 [cytoplasm] + pmet_r_4197_REV [mitochondrion] => NADH [mitochondrion] + 2 Ferricytochrome b5 [mitochondrion]
   Genes: C5DTR9_ZYGRC

1218. NADH-cytochrome b5 reductase 1 (EC 1.6.2.2) (Microsomal cytochrome b reductase) (P35) (reversible) (No3)
   1.3889e-06 prot_C5DP66 [cytoplasm] + pmet_r_4197_REV [mitochondrion] => NADH [mitochondrion] + 2 Ferricytochrome b5 [mitochondrion]
   Genes: ZYRO0A00814g [C5DP66_ZYGRC]

1219. draw_prot_C5DP81
   34.8118 prot_pool => prot_C5DP81  (cytoplasm)
   Genes: C5DP81_ZYGRC

1220. draw_prot_C5DP90
   115.428 prot_pool => prot_C5DP90  (cytoplasm)
   Genes: C5DP90_ZYGRC

1221. draw_prot_C5DPE2
   40.7187 prot_pool => prot_C5DPE2  (cytoplasm)
   Genes: C5DPE2_ZYGRC

1222. draw_prot_C5DPE7
   20.4432 prot_pool => prot_C5DPE7  (cytoplasm)
   Genes: ZYRO0A02750g [C5DPE7_ZYGRC]

1223. ATP:D-Gluconate 6-phosphotransferase (No1)
   ATP + D-gluconate + 2.924e-05 prot_C5DPE7 => 6-phospho-D-gluconate + ADP + H+  (cytoplasm)
   Genes: ZYRO0A02750g [C5DPE7_ZYGRC]

1224. ATP:D-Gluconate 6-phosphotransferase, EC 2.7.1.12
   6-phospho-D-gluconate + ADP + H+ => ATP + D-gluconate  (cytoplasm)
   Note: NOTES: metabolites observed in metabolomics data (PR #156)

1225. 6-phosphogluconate phosphatase, EC 3.1.3.-, 3.1.3.2, 3.1.3.29
   6-phospho-D-gluconate => phosphate + D-gluconate  (cytoplasm)
   Note: NOTES: metabolites observed in metabolomics data (PR #156)

1226. 6-Phospho-D-gluconate transport in/out via proton symport (reversible)
   6-phospho-D-gluconate [cytoplasm] + H+ [cytoplasm] => H+ [extracellular] + 6-phospho-D-gluconate [extracellular]
   Note: NOTES: added after the Biolog update (PR #149); seed:rxn05482;6-phospho-D-gluconate_P Source

1227. 6-Phospho-D-gluconate transport in/out via proton symport
   H+ [extracellular] + 6-phospho-D-gluconate [extracellular] => 6-phospho-D-gluconate [cytoplasm] + H+ [cytoplasm]
   Note: NOTES: added after the Biolog update (PR #149); seed:rxn05482;6-phospho-D-gluconate_P Source

1228. draw_prot_C5DPF1
   72.8434 prot_pool => prot_C5DPF1  (cytoplasm)
   Genes: C5DPF1_ZYGRC

1229. draw_prot_C5DPH8
   25.8913 prot_pool => prot_C5DPH8  (cytoplasm)
   Genes: C5DPH8_ZYGRC

1230. draw_prot_C5DPI0
   45.8316 prot_pool => prot_C5DPI0  (cytoplasm)
   Genes: C5DPI0_ZYGRC

1231. draw_prot_C5DPI5
   32.7069 prot_pool => prot_C5DPI5  (cytoplasm)
   Genes: C5DPI5_ZYGRC

1232. draw_prot_C5DPI6
   112.055 prot_pool => prot_C5DPI6  (cytoplasm)
   Genes: C5DPI6_ZYGRC

1233. draw_prot_C5DPK1
   109.852 prot_pool => prot_C5DPK1  (cytoplasm)
   Genes: C5DPK1_ZYGRC

1234. draw_prot_C5DPK3
   132.568 prot_pool => prot_C5DPK3  (cytoplasm)
   Genes: C5DPK3_ZYGRC

1235. draw_prot_C5DPK9
   42.1173 prot_pool => prot_C5DPK9  (cytoplasm)
   Genes: C5DPK9_ZYGRC

1236. draw_prot_C5DPL4
   16.828 prot_pool => prot_C5DPL4  (cytoplasm)
   Genes: C5DPL4_ZYGRC

1237. draw_prot_C5DPM4
   93.5393 prot_pool => prot_C5DPM4  (cytoplasm)
   Genes: ZYRO0A04554g [C5DPM4_ZYGRC]

1238. draw_prot_C5DPM6
   32.6851 prot_pool => prot_C5DPM6  (cytoplasm)
   Genes: C5DPM6_ZYGRC

1239. draw_prot_C5DPM8
   49.5016 prot_pool => prot_C5DPM8  (cytoplasm)
   Genes: C5DPM8_ZYGRC

1240. draw_prot_C5DPN0
   53.5725 prot_pool => prot_C5DPN0  (cytoplasm)
   Genes: C5DPN0_ZYGRC

1241. draw_prot_C5DPR1
   42.5688 prot_pool => prot_C5DPR1  (cytoplasm)
   Genes: ZYRO0A05390g [C5DPR1_ZYGRC]

1242. draw_prot_C5DPT2
   25.2031 prot_pool => prot_C5DPT2  (cytoplasm)
   Genes: ZYRO0A05896g [C5DPT2_ZYGRC]

1243. draw_prot_C5DPU0
   57.1122 prot_pool => prot_C5DPU0  (cytoplasm)
   Genes: C5DPU0_ZYGRC

1244. draw_prot_C5DPV0
   37.1127 prot_pool => prot_C5DPV0  (cytoplasm)
   Genes: C5DPV0_ZYGRC

1245. draw_prot_C5DPY4
   64.4713 prot_pool => prot_C5DPY4  (cytoplasm)
   Genes: C5DPY4_ZYGRC

1246. draw_prot_C5DPZ9
   182.715 prot_pool => prot_C5DPZ9  (cytoplasm)
   Genes: C5DPZ9_ZYGRC

1247. phosphatidyl-L-serine (1-16:0, 2-16:1) transport, ER membrane-Golgi membrane (No2)
   pmet_r_3813 [endoplasmic reticulum membrane] + 1.0288e-10 prot_C5DPZ9 [cytoplasm] => phosphatidyl-L-serine (1-16:0, 2-16:1) [Golgi membrane]
   Genes: C5DPZ9_ZYGRC

1248. phosphatidyl-L-serine (1-16:0, 2-16:1) transport, ER membrane-Golgi membrane (reversible) (arm)
   phosphatidyl-L-serine (1-16:0, 2-16:1) => pmet_r_3813_REV  (Golgi membrane)
   Genes: C5DWQ8_ZYGRC or C5DPZ9_ZYGRC

1249. phosphatidyl-L-serine (1-16:0, 2-16:1) transport, ER membrane-Golgi membrane (reversible) (No1)
   1.0288e-10 prot_C5DWQ8 [cytoplasm] + pmet_r_3813_REV [Golgi membrane] => phosphatidyl-L-serine (1-16:0, 2-16:1) [endoplasmic reticulum membrane]
   Genes: C5DWQ8_ZYGRC

1250. phosphatidyl-L-serine (1-16:0, 2-16:1) [endoplasmic reticulum membrane] SLIME rxn
   phosphatidyl-L-serine (1-16:0, 2-16:1) [endoplasmic reticulum membrane] => 0.733964 phosphatidyl-L-serine backbone [endoplasmic reticulum membrane] + 0.256429 C16:0 chain [cytoplasm] + 0.254413 C16:1 chain [cytoplasm]
   Note: NOTES: pseudo-reaction part of the SLIMEr formalism (PR #112); units in mg/gDWh

1251. phosphatidyl-L-serine transport, ER membrane-cytoplasm
   phosphatidyl-L-serine backbone [endoplasmic reticulum membrane] => phosphatidyl-L-serine backbone [cytoplasm]
   Note: NOTES: pseudo-reaction part of the SLIMEr formalism (PR #112); units in mg/gDWh

1252. lipid backbone pseudoreaction
   0.0069103 1-phosphatidyl-1D-myo-inositol backbone + 0.0265829 ergosterol + 0.0068058 ergosterol ester backbone + 0.0014801 fatty acid backbone + 0.0059508 phosphatidyl-L-serine backbone + 0.025783 phosphatidylcholine backbone + 0.0069293 phosphatidylethanolamine backbone + 0.0068571 triglyceride backbone => lipid backbone  (cytoplasm)
   Note: NOTES: pseudo-reaction part of the SLIMEr formalism (PR #112); units in mg/gDWh

1253. phosphatidyl-L-serine transport, ER membrane-cytoplasm (reversible)
   phosphatidyl-L-serine backbone [cytoplasm] => phosphatidyl-L-serine backbone [endoplasmic reticulum membrane]
   Note: NOTES: pseudo-reaction part of the SLIMEr formalism (PR #112); units in mg/gDWh

1254. phosphatidyl-L-serine (1-16:0, 2-16:1) transport, ER membrane-mitochondrial membrane
   phosphatidyl-L-serine (1-16:0, 2-16:1) [endoplasmic reticulum membrane] => phosphatidyl-L-serine (1-16:0, 2-16:1) [mitochondrial membrane]

1255. phosphatidyl-L-serine (1-16:0, 2-16:1) transport, ER membrane-mitochondrial membrane (reversible)
   phosphatidyl-L-serine (1-16:0, 2-16:1) [mitochondrial membrane] => phosphatidyl-L-serine (1-16:0, 2-16:1) [endoplasmic reticulum membrane]

1256. phosphatidyl-L-serine (1-16:0, 2-16:1) transport, ER membrane-vacuolar membrane
   phosphatidyl-L-serine (1-16:0, 2-16:1) [endoplasmic reticulum membrane] => phosphatidyl-L-serine (1-16:0, 2-16:1) [vacuolar membrane]

1257. phosphatidyl-L-serine (1-16:0, 2-16:1) transport, ER membrane-vacuolar membrane (reversible)
   phosphatidyl-L-serine (1-16:0, 2-16:1) [vacuolar membrane] => phosphatidyl-L-serine (1-16:0, 2-16:1) [endoplasmic reticulum membrane]

1258. phosphatidyl-L-serine (1-16:0, 2-16:1) transport, ER membrane-Golgi membrane (arm)
   phosphatidyl-L-serine (1-16:0, 2-16:1) => pmet_r_3813  (endoplasmic reticulum membrane)
   Genes: C5DWQ8_ZYGRC or C5DPZ9_ZYGRC

1259. phosphatidyl-L-serine (1-16:0, 2-16:1) transport, ER membrane-Golgi membrane (No1)
   pmet_r_3813 [endoplasmic reticulum membrane] + 1.0288e-10 prot_C5DWQ8 [cytoplasm] => phosphatidyl-L-serine (1-16:0, 2-16:1) [Golgi membrane]
   Genes: C5DWQ8_ZYGRC

1260. phosphatidyl-L-serine (1-16:0, 2-16:1) transport, ER membrane-cell envelope (No1)
   phosphatidyl-L-serine (1-16:0, 2-16:1) [endoplasmic reticulum membrane] + 1.0288e-10 prot_C5DWQ8 [cytoplasm] => phosphatidyl-L-serine (1-16:0, 2-16:1) [cell envelope]
   Genes: C5DWQ8_ZYGRC

1261. phosphatidyl-L-serine (1-16:0, 2-16:1) transport, ER membrane-cell envelope (reversible) (No1)
   phosphatidyl-L-serine (1-16:0, 2-16:1) [cell envelope] + 1.0288e-10 prot_C5DWQ8 [cytoplasm] => phosphatidyl-L-serine (1-16:0, 2-16:1) [endoplasmic reticulum membrane]
   Genes: C5DWQ8_ZYGRC

1262. phosphatidyl-L-serine (1-16:0, 2-16:1) transport, ER membrane-Golgi membrane (reversible) (No2)
   1.0288e-10 prot_C5DPZ9 [cytoplasm] + pmet_r_3813_REV [Golgi membrane] => phosphatidyl-L-serine (1-16:0, 2-16:1) [endoplasmic reticulum membrane]
   Genes: C5DPZ9_ZYGRC

1263. phosphatidyl-L-serine (1-16:1, 2-16:1) transport, ER membrane-Golgi membrane (No2)
   1.0288e-10 prot_C5DPZ9 [cytoplasm] + pmet_r_3814 [endoplasmic reticulum membrane] => phosphatidyl-L-serine (1-16:1, 2-16:1) [Golgi membrane]
   Genes: C5DPZ9_ZYGRC

1264. phosphatidyl-L-serine (1-16:1, 2-16:1) transport, ER membrane-Golgi membrane (reversible) (arm)
   phosphatidyl-L-serine (1-16:1, 2-16:1) => pmet_r_3814_REV  (Golgi membrane)
   Genes: C5DWQ8_ZYGRC or C5DPZ9_ZYGRC

1265. phosphatidyl-L-serine (1-16:1, 2-16:1) transport, ER membrane-Golgi membrane (reversible) (No1)
   1.0288e-10 prot_C5DWQ8 [cytoplasm] + pmet_r_3814_REV [Golgi membrane] => phosphatidyl-L-serine (1-16:1, 2-16:1) [endoplasmic reticulum membrane]
   Genes: C5DWQ8_ZYGRC

1266. phosphatidyl-L-serine (1-16:1, 2-16:1) [endoplasmic reticulum membrane] SLIME rxn
   phosphatidyl-L-serine (1-16:1, 2-16:1) [endoplasmic reticulum membrane] => 0.731948 phosphatidyl-L-serine backbone [endoplasmic reticulum membrane] + 0.508826 C16:1 chain [cytoplasm]
   Note: NOTES: pseudo-reaction part of the SLIMEr formalism (PR #112); units in mg/gDWh

1267. phosphatidyl-L-serine (1-16:1, 2-16:1) transport, ER membrane-mitochondrial membrane
   phosphatidyl-L-serine (1-16:1, 2-16:1) [endoplasmic reticulum membrane] => phosphatidyl-L-serine (1-16:1, 2-16:1) [mitochondrial membrane]

1268. phosphatidyl-L-serine (1-16:1, 2-16:1) transport, ER membrane-mitochondrial membrane (reversible)
   phosphatidyl-L-serine (1-16:1, 2-16:1) [mitochondrial membrane] => phosphatidyl-L-serine (1-16:1, 2-16:1) [endoplasmic reticulum membrane]

1269. phosphatidyl-L-serine (1-16:1, 2-16:1) transport, ER membrane-vacuolar membrane
   phosphatidyl-L-serine (1-16:1, 2-16:1) [endoplasmic reticulum membrane] => phosphatidyl-L-serine (1-16:1, 2-16:1) [vacuolar membrane]

1270. phosphatidyl-L-serine (1-16:1, 2-16:1) transport, ER membrane-vacuolar membrane (reversible)
   phosphatidyl-L-serine (1-16:1, 2-16:1) [vacuolar membrane] => phosphatidyl-L-serine (1-16:1, 2-16:1) [endoplasmic reticulum membrane]

1271. phosphatidyl-L-serine (1-16:1, 2-16:1) transport, ER membrane-Golgi membrane (arm)
   phosphatidyl-L-serine (1-16:1, 2-16:1) => pmet_r_3814  (endoplasmic reticulum membrane)
   Genes: C5DWQ8_ZYGRC or C5DPZ9_ZYGRC

1272. phosphatidyl-L-serine (1-16:1, 2-16:1) transport, ER membrane-Golgi membrane (No1)
   1.0288e-10 prot_C5DWQ8 [cytoplasm] + pmet_r_3814 [endoplasmic reticulum membrane] => phosphatidyl-L-serine (1-16:1, 2-16:1) [Golgi membrane]
   Genes: C5DWQ8_ZYGRC

1273. phosphatidyl-L-serine (1-16:1, 2-16:1) transport, ER membrane-cell envelope (No1)
   phosphatidyl-L-serine (1-16:1, 2-16:1) [endoplasmic reticulum membrane] + 1.0288e-10 prot_C5DWQ8 [cytoplasm] => phosphatidyl-L-serine (1-16:1, 2-16:1) [cell envelope]
   Genes: C5DWQ8_ZYGRC

1274. phosphatidyl-L-serine (1-16:1, 2-16:1) transport, ER membrane-cell envelope (reversible) (No1)
   phosphatidyl-L-serine (1-16:1, 2-16:1) [cell envelope] + 1.0288e-10 prot_C5DWQ8 [cytoplasm] => phosphatidyl-L-serine (1-16:1, 2-16:1) [endoplasmic reticulum membrane]
   Genes: C5DWQ8_ZYGRC

1275. phosphatidyl-L-serine (1-16:1, 2-16:1) transport, ER membrane-Golgi membrane (reversible) (No2)
   1.0288e-10 prot_C5DPZ9 [cytoplasm] + pmet_r_3814_REV [Golgi membrane] => phosphatidyl-L-serine (1-16:1, 2-16:1) [endoplasmic reticulum membrane]
   Genes: C5DPZ9_ZYGRC

1276. phosphatidyl-L-serine (1-18:0, 2-16:1) transport, ER membrane-Golgi membrane (No2)
   1.0288e-10 prot_C5DPZ9 [cytoplasm] + pmet_r_3815 [endoplasmic reticulum membrane] => phosphatidyl-L-serine (1-18:0, 2-16:1) [Golgi membrane]
   Genes: C5DPZ9_ZYGRC